EMBL GEMs Paraburkholderia phymatum STM815: Folate Metabolism
Organism: Paraburkholderia phymatum STM815
12 reactions and 15 genes.
The model file names no subsystems; reactions are grouped by the subsystem or pathway that their identifiers have in BiGG, VMH, KEGG or MetaCyc, so a group may be only a fragment of its pathway.

1. Dihydrofolate reductase (DHFOR2)
   7,8-Dihydrofolate + NADP+ <=> NADPH + Folate  (cytosol)
   Genes: WP_012400191.1

2. Glycolaldehyde dehydrogenase (GCALDD), EC 1.2.1.21
   Glycolaldehyde + H2O + NAD+ => Glycolate + 2 H+ + NADH  (cytosol)
   Genes: WP_012402060.1 or WP_012403978.1 or WP_012406007.1

3. 2-amino-4-hydroxy-6-hydroxymethyldihydropteridine diphosphokinase (HPPK)
   ATP + 2 Amino 4 hydroxy 6 hydroxymethyl 7 8 dihydropteridine => AMP + H+ + 2 Amino 4 hydroxy 6 hydroxymethyl 7 8 dihydropteridine diphosphate  (cytosol)
   Genes: WP_012401869.1

4. Dihydropteroate synthase (FOLD3), EC 2.5.1.15
   4-Aminobenzoate + 2 Amino 4 hydroxy 6 hydroxymethyl 7 8 dihydropteridine diphosphate => Dihydropteroate + Diphosphate  (cytosol)
   Genes: WP_012400288.1

5. Methylenetetrahydrofolate dehydrogenase (NADP) (MTHFD), EC 1.5.1.5
   5,10-Methylenetetrahydrofolate + NADP+ <=> 5,10-Methenyltetrahydrofolate + NADPH  (cytosol)
   Genes: WP_012400869.1 or WP_012405146.1

6. Methenyltetrahydrofolate cyclohydrolase (MTHFC), EC 3.5.4.9
   H2O + 5,10-Methenyltetrahydrofolate <=> 10-Formyltetrahydrofolate + H+  (cytosol)
   Genes: WP_012400869.1 or WP_012405146.1

7. Formyltetrahydrofolate deformylase (FTHFD), EC 3.5.1.10
   10-Formyltetrahydrofolate + H2O => Formate + H+ + 5,6,7,8-Tetrahydrofolate  (cytosol)
   Genes: WP_012399755.1 or WP_012402621.1 or WP_041765640.1

8. Tetrahydrofolate aminomethyltransferase (THFAT), EC 2.1.2.10
   H2O + 5,10-Methenyltetrahydrofolate => 5-Formyltetrahydrofolate + H+  (cytosol)
   Genes: WP_012405476.1

9. Aminomethyltransferase (FOMETRi), EC 2.1.2.10
   5-Formyltetrahydrofolate + H+ => H2O + 5,10-Methenyltetrahydrofolate  (cytosol)
   Genes: WP_012402252.1

10. 5 formethyltetrahydrofolate cyclo ligase (FTHFCL), EC 6.3.3.2
   5-Formyltetrahydrofolate + ATP => ADP + 5,10-Methenyltetrahydrofolate + Phosphate  (cytosol)
   Genes: WP_012402252.1

11. Methylenetetrahydrofolate dehydrogenase  NAD (MTHFD2i), EC 1.5.1.15
   5,10-Methylenetetrahydrofolate + NAD+ => 5,10-Methenyltetrahydrofolate + NADH  (cytosol)
   Genes: WP_012400534.1

12. 5 10 methylenetetrahydrofolatereductase  NADPH (MTHFR3), EC 1.5.1.20
   2 H+ + 5,10-Methylenetetrahydrofolate + NADPH => 5-Methyltetrahydrofolate + NADP+  (cytosol)
   Genes: WP_012402267.1